Nucleotide metabolism > pyrimidines > de novo biosynthesis > dihydroorotate dehydrogenase
Brassica oleracea, MapMan bin assignment (PLAZA 5.0)

Identifier: 6.2.1.4
Parent bin: Nucleotide metabolism > pyrimidines > de novo biosynthesis

Genes assigned to this bin (2):
- BolC9t53698H
- BolC7t44949H
